# Nutrient uptake > metal homeostasis > iron > long-distance iron transport > metal chelator nicotianamine transporter (TCR)

Organism: Amborella trichopoda
Source: MapMan bin assignment (PLAZA 5.0)

Genes assigned to this bin (3):
- ATR0661G140
- ATR0661G376
- ATR0820G229

Identifier: 25.4.2.5.3
Parent bin: Nutrient uptake > metal homeostasis > iron > long-distance iron transport
